Urate degradation in Metarhizium robertsii ARSEF 23

Class: Purine metabolism. Proteins placed by automatic annotation (unreviewed entries).

Sub-pathway: (S)-allantoin from urate
Step 1 of 3: factor independent urate hydroxylase (EC 1.7.3.3). Genes: MAA_02492 (E9ER43)
  urate + O2 + H2O = 5-hydroxyisourate + H2O2 [RHEA:21368]
